EMBL GEMs Kitasatospora aureofaciens DM 1: Glucan Metabolism
Organism: Kitasatospora aureofaciens DM 1
5 reactions and 2 genes.
The model file names no subsystems; reactions are grouped by the subsystem or pathway that their identifiers have in BiGG, VMH, KEGG or MetaCyc, so a group may be only a fragment of its pathway.

1. Glucan hydrolysis by beta-1,4- and beta-1,3 glucosidase (GLS)
   3 H2O + Beta-1,3/1,4-glucan (Barley, n=4, Glc beta1->3,4 Glc) -> 4 D-Glucose  (cytosol)
   Genes: IE236_RS04190

2. Glucan hydrolysis by beta-1,4- and beta-1,3 glucosidase (GLS2)
   5 H2O + Beta-1,3/1,4-glucan (Barley, n=6, Glc beta1->3,4 Glc) -> 6 D-Glucose  (cytosol)
   Genes: IE236_RS04190

3. Glucan hydrolysis by beta-1,4- and beta-1,3 glucosidase (GLS2e)
   249 H2O + Beta-1,3/1,4-glucan (Barley, n=1500, Glc beta1->3,4 Glc) -> 250 Beta-1,3/1,4-glucan (Barley, n=6, Glc beta1->3,4 Glc)  (extracellular space)
   Genes: IE236_RS26130

4. Glucan hydrolysis by beta-1,4- and beta-1,3 glucosidase (GLS3e)
   309 H2O + Beta-1,3/1,4-glucan (Barley, n=1500, Glc beta1->3,4 Glc) -> 180 Beta-1,3/1,4-glucan (Barley, n=4, Glc beta1->3,4 Glc) + 130 Beta-1,3/1,4-glucan (Barley, n=6, Glc beta1->3,4 Glc)  (extracellular space)
   Genes: IE236_RS26130

5. Glucan hydrolysis by beta-1,4- and beta-1,3 glucosidase (GLSe)
   374 H2O + Beta-1,3/1,4-glucan (Barley, n=1500, Glc beta1->3,4 Glc) -> 375 Beta-1,3/1,4-glucan (Barley, n=4, Glc beta1->3,4 Glc)  (extracellular space)
   Genes: IE236_RS26130

Genes: IE236_RS04190, IE236_RS26130